Pyruvate metabolism - Scandinavium goeteborgense
KEGG pathway sgoe00620
Organism: Scandinavium goeteborgense (Prokaryotes > Bacteria > Enterobacteria > Scandinavium)
Genes are placed on KEGG's reference pathway by orthology. The organism may not use every step.
Class: Metabolism > Carbohydrate metabolism

Pyruvate oxidation, pyruvate => acetyl-CoA (module M00307, complete in this genome)
(1) Pyruvate + Thiamin diphosphate => 2-(alpha-Hydroxyethyl)thiamine diphosphate. Pyruvate + Thiamin diphosphate <=> 2-(alpha-Hydroxyethyl)thiamine diphosphate + CO2 (R00014, EC 1.2.4.1). Catalysed by pyruvate dehydrogenase E1 component: aceE (A8O29_019025).
(2) 2-(alpha-Hydroxyethyl)thiamine diphosphate + Enzyme N6-(lipoyl)lysine <=> [Dihydrolipoyllysine-residue acetyltransferase] S-acetyldihydrolipoyllysine + Thiamin diphosphate (R03270, EC 1.2.4.1). Catalysed by pyruvate dehydrogenase E1 component: aceE.
(3) [Dihydrolipoyllysine-residue acetyltransferase] S-acetyldihydrolipoyllysine <=> Acetyl-CoA + Enzyme N6-(dihydrolipoyl)lysine. Acetyl-CoA + Enzyme N6-(dihydrolipoyl)lysine <=> CoA + [Dihydrolipoyllysine-residue acetyltransferase] S-acetyldihydrolipoyllysine (R02569, EC 2.3.1.12). Catalysed by pyruvate dehydrogenase E2 component (dihydrolipoyllysine-residue acetyltransferase): aceF (A8O29_019020).
- Alternative to steps 1-3: Pyruvate => Acetyl-CoA. Pyruvate + CoA + NAD+ <=> Acetyl-CoA + CO2 + NADH + H+ (R00209, EC 1.2.1.104). Catalysed by pyruvate dehydrogenase E1 component: aceE; dihydrolipoyl dehydrogenase: lpdA (A8O29_019015); pyruvate dehydrogenase E2 component (dihydrolipoyllysine-residue acetyltransferase): aceF. Alternatively: 2 Reduced ferredoxin + Acetyl-CoA + CO2 + 2 H+ <=> 2 Oxidized ferredoxin + Pyruvate + CoA (R01196, EC 1.2.7.1). Catalysed by pyruvate-ferredoxin/flavodoxin oxidoreductase: nifJ (A8O29_012750). Alternatively: Pyruvate + CoA + Oxidized flavodoxin <=> Acetyl-CoA + CO2 + Reduced flavodoxin (R10866, EC 1.2.8.1). Catalysed by pyruvate-ferredoxin/flavodoxin oxidoreductase: nifJ.
(4) Enzyme N6-(dihydrolipoyl)lysine <=> Enzyme N6-(lipoyl)lysine. Enzyme N6-(dihydrolipoyl)lysine + NAD+ <=> Enzyme N6-(lipoyl)lysine + NADH + H+ (R07618, EC 1.8.1.4). Catalysed by dihydrolipoyl dehydrogenase: lpdA.

Phosphate acetyltransferase-acetate kinase pathway, acetyl-CoA => acetate (module M00579, complete in this genome)
(1) Acetyl-CoA <=> Acetyl phosphate. Acetyl-CoA + Orthophosphate <=> CoA + Acetyl phosphate (R00230, EC 2.3.1.8). Catalysed by phosphate acetyltransferase: pta (A8O29_007020).
(2) Acetyl phosphate <=> Acetate. ATP + Acetate <=> ADP + Acetyl phosphate (R00315, EC 2.7.2.1). Catalysed by acetate kinase: ackA (A8O29_007025).

CAM (Crassulacean acid metabolism), dark (module M00168, complete in this genome)
(1) Phosphoenolpyruvate + CO2 => Oxaloacetate. Orthophosphate + Oxaloacetate <=> H2O + Phosphoenolpyruvate + CO2 (R00345, EC 4.1.1.31). Catalysed by phosphoenolpyruvate carboxylase: ppc (A8O29_021985).
(2) Oxaloacetate <=> (S)-Malate. (S)-Malate + NAD+ <=> Oxaloacetate + NADH + H+ (R00342, EC 1.1.1.37). Catalysed by malate dehydrogenase: mdh (A8O29_002975).

Further reactions
- (S)-Malate <=> Pyruvate + CO2. (S)-Malate + NADP+ <=> Pyruvate + CO2 + NADPH + H+ (R00216, EC 1.1.1.40). Catalysed by malate dehydrogenase (oxaloacetate-decarboxylating)(NADP+): maeB (A8O29_006490).
- Pyruvate <=> Phosphoenolpyruvate. ATP + Pyruvate + H2O <=> AMP + Phosphoenolpyruvate + Orthophosphate (R00199, EC 2.7.9.2). Catalysed by pyruvate, water dikinase: ppsA (A8O29_010240).
- Phosphoenolpyruvate => Pyruvate. ATP + Pyruvate <=> ADP + Phosphoenolpyruvate (R00200, EC 2.7.1.40). Catalysed by pyruvate kinase: pykF (A8O29_010315), pyk (A8O29_009230).
- Acetyl phosphate => Acetate. Acetyl phosphate + H2O <=> Acetate + Orthophosphate (R00317, EC 3.6.1.7). Catalysed by acylphosphatase: yccX (A8O29_014670).
- Acetyl-CoA + Formate <=> Pyruvate. Acetyl-CoA + Formate <=> CoA + Pyruvate (R00212, EC 2.3.1.54). Catalysed by formate C-acetyltransferase: pflB (A8O29_015025), pflB (A8O29_005415).
- Acetate <=> Acetyl adenylate. ATP + Acetate <=> Diphosphate + Acetyl adenylate (R00316, EC 6.2.1.1). Catalysed by acetyl-CoA synthetase: acs (A8O29_020930).
- Acetyl adenylate <=> Acetyl-CoA. Acetyl adenylate + CoA <=> AMP + Acetyl-CoA (R00236, EC 6.2.1.1). Catalysed by acetyl-CoA synthetase: acs.
- Acetyl-CoA => Acetoacetyl-CoA. 2 Acetyl-CoA <=> CoA + Acetoacetyl-CoA (R00238, EC 2.3.1.9). Catalysed by acetyl-CoA C-acetyltransferase: A8O29_000490, A8O29_004680.
- Acetyl-CoA => (S)-Malate. (S)-Malate + CoA <=> Acetyl-CoA + H2O + Glyoxylate (R00472, EC 2.3.3.9). Catalysed by malate synthase: aceB (A8O29_021245).
- (S)-Malate <=> Pyruvate. (S)-Malate + NAD+ <=> Pyruvate + CO2 + NADH + H+ (R00214, EC 1.1.1.38). Catalysed by malate dehydrogenase (oxaloacetate-decarboxylating): A8O29_011720.
- Pyruvate => Acetate. Pyruvate + Ubiquinone + H2O <=> Acetate + Ubiquinol + CO2 (R03145, EC 1.2.5.1). Catalysed by pyruvate dehydrogenase (quinone): poxB (A8O29_015190).
- Acetyl-CoA => Malonyl-CoA. ATP + Acetyl-CoA + HCO3- <=> ADP + Orthophosphate + Malonyl-CoA (R00742, EC 6.4.1.2). Catalysed by acetyl-CoA carboxylase, biotin carboxylase subunit: accC (A8O29_002855); acetyl-CoA carboxylase carboxyl transferase subunit alpha: accA (A8O29_018675); acetyl-CoA carboxylase carboxyl transferase subunit beta: accD (A8O29_006920); acetyl-CoA carboxylase biotin carboxyl carrier protein: accB (A8O29_002860).
- Acetyl-CoA => alpha-Isopropylmalate. alpha-Isopropylmalate + CoA <=> Acetyl-CoA + 3-Methyl-2-oxobutanoic acid + H2O (R01213, EC 2.3.3.13). Catalysed by 2-isopropylmalate synthase: leuA (A8O29_019225), leuA (A8O29_005270).
- Pyruvate <=> (R)-Lactate. (R)-Lactate + Quinone <=> Pyruvate + Hydroquinone (R11591, EC 1.1.5.12). Catalysed by D-lactate dehydrogenase (quinone): dld (A8O29_007630).
- (R)-Lactate <=> Pyruvate. (R)-Lactate + NAD+ <=> Pyruvate + NADH + H+ (R00704, EC 1.1.1.28). Catalysed by D-lactate dehydrogenase (quinone): dld; D-lactate dehydrogenase: A8O29_012390.
- Oxaloacetate <=> Phosphoenolpyruvate. ATP + Oxaloacetate <=> ADP + Phosphoenolpyruvate + CO2 (R00341, EC 4.1.1.49). Catalysed by phosphoenolpyruvate carboxykinase (ATP): pckA (A8O29_002190).
- Phosphoenolpyruvate => Pyruvate. Nucleoside triphosphate + Pyruvate <=> NDP + Phosphoenolpyruvate (R02320, EC 2.7.1.40). Catalysed by pyruvate kinase: pykF, pyk.
- (S)-Malate <=> Fumarate. (S)-Malate <=> Fumarate + H2O (R01082, EC 4.2.1.2). Catalysed by fumarate hydratase D: fumD (A8O29_010320); fumarate hydratase, class I: A8O29_010665, A8O29_016820; fumarate hydratase, class II: fumC (A8O29_010670).
- Fumarate => Succinate. Quinone + Succinate <=> Hydroquinone + Fumarate (R02164, EC 1.3.5.1). Catalysed by succinate dehydrogenase flavoprotein subunit: frdA (A8O29_020555); succinate dehydrogenase iron-sulfur subunit: A8O29_020560; succinate dehydrogenase subunit C: frdC (A8O29_020565); succinate dehydrogenase subunit D: frdD (A8O29_020570).
- (S)-Malate <=> Oxaloacetate. (S)-Malate + FAD <=> Oxaloacetate + FADH2 (R01257, EC 1.1.5.4). Catalysed by malate dehydrogenase (quinone): mqo (A8O29_007320).
- (S)-Lactate => Pyruvate. (S)-Lactate + 2 Ferricytochrome c <=> Pyruvate + 2 Ferrocytochrome c + 2 H+ (R00196, EC 1.1.2.3). Catalysed by L-lactate dehydrogenase (cytochrome): lldD (A8O29_001215).
- Ethanol <=> Acetaldehyde. Ethanol + NADP+ <=> Acetaldehyde + NADPH + H+ (R00746, EC 1.1.1.2). Catalysed by alcohol/geraniol dehydrogenase (NADP+): A8O29_019960; alcohol dehydrogenase (NADP+): A8O29_011710.
- Acetaldehyde <=> Acetyl-CoA. Acetaldehyde + CoA + NAD+ <=> Acetyl-CoA + NADH + H+ (R00228, EC 1.2.1.10). Catalysed by acetaldehyde dehydrogenase / alcohol dehydrogenase: adhE (A8O29_009995).
- Acetaldehyde <=> Acetate. Acetaldehyde + NAD+ + H2O <=> Acetate + NADH + H+ (R00710, EC 1.2.1.3). Catalysed by aldehyde dehydrogenase (NAD+): A8O29_004180.
- Acetaldehyde <=> Acetate. Acetaldehyde + NADP+ + H2O <=> Acetate + NADPH + H+ (R00711, EC 1.2.1.-). Catalysed by aldehyde dehydrogenase: A8O29_001275.
- Ethanol <=> Acetaldehyde. Ethanol + NAD+ <=> Acetaldehyde + NADH + H+ (R00754, EC 1.1.1.1). Catalysed by alcohol dehydrogenase: fucO (A8O29_022150); S-(hydroxymethyl)glutathione dehydrogenase / alcohol dehydrogenase: A8O29_010765; acetaldehyde dehydrogenase / alcohol dehydrogenase: adhE; alcohol dehydrogenase, propanol-preferring: adhP (A8O29_011730).
- (R)-S-Lactoylglutathione => (R)-Lactate. (R)-S-Lactoylglutathione + H2O <=> Glutathione + (R)-Lactate (R01736, EC 3.1.2.6). Catalysed by hydroxyacylglutathione hydrolase: A8O29_014910, gloB (A8O29_018535).
- (R)-Lactaldehyde <=> Methylglyoxal. (R)-Lactaldehyde + NAD+ <=> Methylglyoxal + NADH + H+ (R02527, EC 1.1.1.79). Catalysed by glyoxylate/hydroxypyruvate reductase: ghrA (A8O29_014510).
- Methylglyoxal => Pyruvate. Methylglyoxal + NAD+ + H2O <=> Pyruvate + NADH + H+ (R00203, EC 1.2.1.22). Catalysed by lactaldehyde dehydrogenase / glycolaldehyde dehydrogenase: aldA (A8O29_012240).
- (S)-Lactaldehyde => (S)-Lactate. (S)-Lactaldehyde + NAD+ + H2O <=> (S)-Lactate + NADH + H+ (R01446, EC 1.2.1.22). Catalysed by lactaldehyde dehydrogenase / glycolaldehyde dehydrogenase: aldA.
- (R)-S-Lactoylglutathione <=> Methylglyoxal. (R)-S-Lactoylglutathione <=> Glutathione + Methylglyoxal (R02530, EC 4.4.1.5). Catalysed by lactoylglutathione lyase: gloA (A8O29_010485), A8O29_019865.

Other genes on the map
- ghrB (A8O29_001455): glyoxylate/hydroxypyruvate reductase GhrB [K00090; EC 1.1.1.79, 1.1.1.81, 1.1.1.215]

Compounds on the reference map, across all species
Pyruvate; Acetyl-CoA; Acetate; Oxaloacetate; Succinate; Formate; Thiamin diphosphate; Phosphoenolpyruvate; Malonyl-CoA; Acetaldehyde; Fumarate; (S)-Malate; (S)-Lactate; Acetyl phosphate; (R)-Lactate; Acetoacetyl-CoA; (S)-Lactaldehyde; Ethanol; Methylglyoxal; (R)-Lactaldehyde; (R)-2-Hydroxybutane-1,2,4-tricarboxylate; (R)-2-Ethylmalate; alpha-Isopropylmalate; Acetylenedicarboxylate; (R)-S-Lactoylglutathione; 2-Hydroxyethylenedicarboxylate; 2-(alpha-Hydroxyethyl)thiamine diphosphate; Acetyl adenylate; 2-Propylmalate; Enzyme N6-(lipoyl)lysine; Enzyme N6-(dihydrolipoyl)lysine; [Dihydrolipoyllysine-residue acetyltransferase] S-acetyldihydrolipoyllysine

Modules complete in this genome
- Phosphate acetyltransferase-acetate kinase pathway, acetyl-CoA => acetate (M00579)
- CAM (Crassulacean acid metabolism), dark (M00168)
- Pyruvate oxidation, pyruvate => acetyl-CoA (M00307)

Related pathways
- Glycolysis / Gluconeogenesis; Citrate cycle (TCA cycle); Fatty acid biosynthesis; Alanine, aspartate and glutamate metabolism; Glycine, serine and threonine metabolism; Valine, leucine and isoleucine biosynthesis; Lysine biosynthesis; Glyoxylate and dicarboxylate metabolism; Propanoate metabolism; Butanoate metabolism; Nicotinate and nicotinamide metabolism
